EMBL GEMs Frankia discariae BCU110501: Central Metabolism
Organism: Frankia discariae BCU110501
6 reactions and 12 genes.
The model file names no subsystems; reactions are grouped by the subsystem or pathway that their identifiers have in BiGG, VMH, KEGG or MetaCyc, so a group may be only a fragment of its pathway.

- H+ + Nicotinamide adenine dinucleotide phosphate - reduced + Succinic semialdehyde ⇌ Gamma-hydroxybutyrate + Nicotinamide adenine dinucleotide phosphate in the cytosol. Gamma-hydroxybutyrate dehydrogenase (NADPH) (EC 1.1.1.-, 1.1.1.), encoded by WP_018501482.1.
- Butanoyl-CoA ⇌ Isobutyryl-CoA in the cytosol. Isobutyryl-CoA mutase (EC 5.4.99.13), encoded by WP_018505316.1 and WP_026240257.1.
- Myo-Inositol + Nicotinamide adenine dinucleotide → H+ + Nicotinamide adenine dinucleotide - reduced + 2-Inosose in the cytosol. Inositol 2-dehydrogenase (EC 1.1.1.18), encoded by WP_018503462.1 or WP_018505379.1.
- Acetoacetate + Succinyl-CoA → Acetoacetyl-CoA + Succinate in the cytosol. 3-oxoacid CoA-transferase (Succinyl-CoA: acetoacetate) (EC 2.8.3.5), encoded by WP_018503572.1 or (WP_018500731.1 and WP_018500732.1).
- Menaquinone 8 [cytosol] + Succinate [cytosol] + 2 H+ [periplasm] → Fumarate [cytosol] + 2 H+ [cytosol] + Menaquinol 8 [cytosol]. Fumarate reductase / succinate dehydrogenase (irreversible) (periplasmic, membrane potential dissipating), encoded by WP_026240141.1 and WP_035752707.1 and WP_076784770.1.
- Coenzyme A + Pyruvate + Ferredoxin (oxidized form 4:2) → Acetyl-CoA + CO2 + H+ + Ferredoxin (reduced form 4:2) in the cytosol. Pyruvate synthase, encoded by WP_018503518.1.

Genes: WP_026240141.1, WP_035752707.1, WP_076784770.1, WP_018501482.1, WP_018505316.1, WP_026240257.1, WP_018503462.1, WP_018505379.1, WP_018503572.1, WP_018500731.1, WP_018500732.1, WP_018503518.1